Pathway: Thiamine metabolism - Solidesulfovibrio sp. DCME
KEGG pathway soli00730
Organism: Solidesulfovibrio sp. DCME (Prokaryotes > Bacteria > Thermodesulfobacteriota > Solidesulfovibrio)
Projected from a reference pathway through KEGG orthologs, so not all of it need apply to this organism.
Only part of this genome's gene assignments is listed here.
Class: Metabolism > Metabolism of cofactors and vitamins

Thiamine biosynthesis, archaea, AIR (+ NAD+) => TMP/TPP (module M00896, complete in this genome):
(1) Glycine + NAD+ => ADP-5-ethyl-4-methylthiazole-2-carboxylate. Reaction R12026.
(2) ADP-5-ethyl-4-methylthiazole-2-carboxylate => 2-(2-Carboxy-4-methylthiazol-5-yl)ethyl phosphate. Reaction R10711.
(3) New starting compound: Aminoimidazole ribotide => 4-Amino-2-methyl-5-(phosphooxymethyl)pyrimidine. Aminoimidazole ribotide + S-Adenosyl-L-methionine <=> 4-Amino-2-methyl-5-(phosphooxymethyl)pyrimidine + 5'-Deoxyadenosine + L-Methionine + Formate + CO (R03472, EC 4.1.99.17). Catalysed by phosphomethylpyrimidine synthase: thiC (ACP59X_15720), thiC (ACP59X_18460).
(4) 4-Amino-2-methyl-5-(phosphooxymethyl)pyrimidine => 4-Amino-5-hydroxymethyl-2-methylpyrimidine diphosphate. Reaction R04509.
(5) 4-Amino-5-hydroxymethyl-2-methylpyrimidine diphosphate + 2-(2-Carboxy-4-methylthiazol-5-yl)ethyl phosphate => Thiamin monophosphate. 4-Amino-5-hydroxymethyl-2-methylpyrimidine diphosphate + 2-(2-Carboxy-4-methylthiazol-5-yl)ethyl phosphate <=> Thiamin monophosphate + Diphosphate + CO2 (R10712, EC 2.5.1.3). Catalysed by thiamine-phosphate pyrophosphorylase: thiE (ACP59X_06725).
(6) Thiamin monophosphate => Thiamin diphosphate. ATP + Thiamin monophosphate <=> ADP + Thiamin diphosphate (R00617, EC 2.7.4.16). Catalysed by thiamine-monophosphate kinase: thiL (ACP59X_14670).

Thiamine salvage pathway, HMP/HET => TMP (module M00899, complete in this genome):
(1) 5-(2-Hydroxyethyl)-4-methylthiazole => 4-Methyl-5-(2-phosphooxyethyl)thiazole. ATP + 5-(2-Hydroxyethyl)-4-methylthiazole <=> ADP + 4-Methyl-5-(2-phosphooxyethyl)thiazole (R04448, EC 2.7.1.50). Catalysed by hydroxyethylthiazole kinase: thiM (ACP59X_06720).
(2) New starting compound: 4-Amino-5-hydroxymethyl-2-methylpyrimidine => 4-Amino-2-methyl-5-(phosphooxymethyl)pyrimidine. Reaction R03471.
(3) 4-Amino-2-methyl-5-(phosphooxymethyl)pyrimidine => 4-Amino-5-hydroxymethyl-2-methylpyrimidine diphosphate. Reaction R04509.
(4) 4-Amino-5-hydroxymethyl-2-methylpyrimidine diphosphate + 4-Methyl-5-(2-phosphooxyethyl)thiazole => Thiamin monophosphate. 4-Amino-5-hydroxymethyl-2-methylpyrimidine diphosphate + 4-Methyl-5-(2-phosphooxyethyl)thiazole <=> Diphosphate + Thiamin monophosphate (R03223, EC 2.5.1.3). Catalysed by thiamine-phosphate pyrophosphorylase: thiE.

Further reactions:
  L-Tyrosine => Iminoglycine. L-Tyrosine + S-Adenosyl-L-methionine + Reduced acceptor <=> Iminoglycine + 4-Cresol + 5'-Deoxyadenosine + L-Methionine + Acceptor (R10246, EC 4.1.99.19). Catalysed by 2-iminoacetate synthase: hydG (ACP59X_16830).

Modules complete in this genome:
  Thiamine biosynthesis, archaea, AIR (+ NAD+) => TMP/TPP (M00896)
  Thiamine salvage pathway, HMP/HET => TMP (M00899)
